FMN biosynthesis in Sphingobium herbicidovorans NBRC 16415

Class: Cofactor biosynthesis. Proteins placed by automatic annotation (unreviewed entries).

Sub-pathway: FMN from riboflavin (ATP route)
Step 1 of 1: riboflavin kinase (EC 2.7.1.26); FAD synthase (EC 2.7.7.2). Genes: BV98_000389 (A0A086PFG9)
  riboflavin + ATP = FMN + ADP + H(+) [RHEA:14357]
  FMN + ATP + H(+) = FAD + diphosphate [RHEA:17237]
